Flavobacterium_frigidarium_A8_bc54_testmultiplegenomes (TheMEMOLab/SalmonMicrobialGenomeAtlas_SMGA): Glycine, serine and threonine metabolism
Organism: Flavobacterium frigidarium
20 reactions and 39 genes.
The model file names no subsystems; reactions are grouped by the subsystem or pathway that their identifiers have in BiGG, VMH, KEGG or MetaCyc, so a group may be only a fragment of its pathway.

1. Acetyl CoA glycine C acetyltransferase, EC 2.3.1.29
   Acetyl-CoA + Glycine => CoA + L-2-Amino-3-oxobutanoate  (cytosol)
   Genes: Flavobacterium_frigidarium_A8_bc54__testmultiplegenomes.RAST.CDS.664 or Flavobacterium_frigidarium_A8_bc54__testmultiplegenomes.RAST.CDS.4201 or Flavobacterium_frigidarium_A8_bc54__testmultiplegenomes.RAST.CDS.665 or Flavobacterium_frigidarium_A8_bc54__testmultiplegenomes.RAST.CDS.4200

2. ATP L aspartate 4 phosphotransferase, EC 2.7.2.4
   ATP + L-Aspartate <=> ADP + 4-Phospho-L-aspartate  (cytosol)
   Genes: Flavobacterium_frigidarium_A8_bc54__testmultiplegenomes.RAST.CDS.2522 or Flavobacterium_frigidarium_A8_bc54__testmultiplegenomes.RAST.CDS.2520 or Flavobacterium_frigidarium_A8_bc54__testmultiplegenomes.RAST.CDS.495 or Flavobacterium_frigidarium_A8_bc54__testmultiplegenomes.RAST.CDS.1542 or Flavobacterium_frigidarium_A8_bc54__testmultiplegenomes.RAST.CDS.2521

3. L Aspartate 4 semialdehyde NADP plus oxidoreductase phosphorylating, EC 1.2.1.11
   H+ + NADPH + 4-Phospho-L-aspartate => Phosphate + NADP+ + L-Aspartate 4-semialdehyde  (cytosol)
   Genes: Flavobacterium_frigidarium_A8_bc54__testmultiplegenomes.RAST.CDS.1235

4. L Homoserine NAD plus oxidoreductase, EC 1.1.1.3
   NAD+ + L-Homoserine <=> H+ + NADH + L-Aspartate 4-semialdehyde  (cytosol)
   Genes: Flavobacterium_frigidarium_A8_bc54__testmultiplegenomes.RAST.CDS.2520 or Flavobacterium_frigidarium_A8_bc54__testmultiplegenomes.RAST.CDS.2522 or Flavobacterium_frigidarium_A8_bc54__testmultiplegenomes.RAST.CDS.2521 or Flavobacterium_frigidarium_A8_bc54__testmultiplegenomes.RAST.CDS.1542

5. L homoserine NADP plus oxidoreductase, EC 1.1.1.3
   NADP+ + L-Homoserine <=> H+ + NADPH + L-Aspartate 4-semialdehyde  (cytosol)
   Genes: Flavobacterium_frigidarium_A8_bc54__testmultiplegenomes.RAST.CDS.2520 or Flavobacterium_frigidarium_A8_bc54__testmultiplegenomes.RAST.CDS.2522 or Flavobacterium_frigidarium_A8_bc54__testmultiplegenomes.RAST.CDS.1542 or Flavobacterium_frigidarium_A8_bc54__testmultiplegenomes.RAST.CDS.2521

6. O phospho L serine phosphohydrolase, EC 3.1.3.3
   H2O + O-Phospho-L-serine => Phosphate + L-Serine  (cytosol)
   Genes: Flavobacterium_frigidarium_A8_bc54__testmultiplegenomes.RAST.CDS.256

7. L serine ammonia lyase, EC 4.2.1.13, 4.3.1.17, 4.3.1.19
   L-Serine => Pyruvate + Ammonium  (cytosol)
   Genes: Flavobacterium_frigidarium_A8_bc54__testmultiplegenomes.RAST.CDS.2680 and Flavobacterium_frigidarium_A8_bc54__testmultiplegenomes.RAST.CDS.2680

8. 5 10 Methylenetetrahydrofolate glycine hydroxymethyltransferase, EC 2.1.2.1
   H2O + Glycine + 5,10-Methylenetetrahydrofolate <=> L-Serine + 5,6,7,8-Tetrahydrofolate  (cytosol)
   Genes: Flavobacterium_frigidarium_A8_bc54__testmultiplegenomes.RAST.CDS.2592 or Flavobacterium_frigidarium_A8_bc54__testmultiplegenomes.RAST.CDS.2593

9. L serine hydro lyase adding 1 C indol 3 ylglycerol 3 phosphate L tryptophan and glyceraldehyde 3 phosphate forming, EC 4.2.1.20
   L-Serine + C'-(3-Indolyl)-glycerol 3-phosphate => H2O + L-Tryptophan + Glyceraldehyde 3-phosphate  (cytosol)
   Genes: Flavobacterium_frigidarium_A8_bc54__testmultiplegenomes.RAST.CDS.3796 and (Flavobacterium_frigidarium_A8_bc54__testmultiplegenomes.RAST.CDS.3793 or Flavobacterium_frigidarium_A8_bc54__testmultiplegenomes.RAST.CDS.3794)

10. L serine hydro lyase adding homocysteine L cystathionine forming, EC 4.2.1.22
   L-Homocysteine + L-Serine <=> H2O + L-Cystathionine  (cytosol)
   Genes: Flavobacterium_frigidarium_A8_bc54__testmultiplegenomes.RAST.CDS.17 or Flavobacterium_frigidarium_A8_bc54__testmultiplegenomes.RAST.CDS.18 or Flavobacterium_frigidarium_A8_bc54__testmultiplegenomes.RAST.CDS.16 or Flavobacterium_frigidarium_A8_bc54__testmultiplegenomes.RAST.CDS.3952 or Flavobacterium_frigidarium_A8_bc54__testmultiplegenomes.RAST.CDS.3953

11. L cystathionine cysteine lyase deaminating 2 oxobutanoate forming, EC 4.4.1.1
   H2O + L-Cystathionine => Ammonium + L-Cysteine + 2-Oxobutanoate  (cytosol)
   Genes: Flavobacterium_frigidarium_A8_bc54__testmultiplegenomes.RAST.CDS.752

12. S aminomethyldihydrolipoylprotein 6S tetrahydrofolate aminomethyltransferase ammonia forming, EC 2.1.2.10
   5,6,7,8-Tetrahydrofolate + S Aminomethyldihydrolipoylprotein => Ammonium + 5,10-Methylenetetrahydrofolate + Dihydrolipolprotein  (cytosol)
   Genes: Flavobacterium_frigidarium_A8_bc54__testmultiplegenomes.RAST.CDS.3945 and Flavobacterium_frigidarium_A8_bc54__testmultiplegenomes.RAST.CDS.333

13. dihydrolipoylprotein NAD plus oxidoreductase, EC 1.8.1.4
   NAD+ + Dihydrolipolprotein <=> H+ + NADH + Lipoylprotein  (cytosol)
   Genes: Flavobacterium_frigidarium_A8_bc54__testmultiplegenomes.RAST.CDS.4134 or Flavobacterium_frigidarium_A8_bc54__testmultiplegenomes.RAST.CDS.2461

14. glycine lipoylprotein oxidoreductase decarboxylating and acceptor aminomethylating, EC 1.4.4.2
   H+ + Glycine + Lipoylprotein => CO2 + S Aminomethyldihydrolipoylprotein  (cytosol)
   Genes: Flavobacterium_frigidarium_A8_bc54__testmultiplegenomes.RAST.CDS.1649 or Flavobacterium_frigidarium_A8_bc54__testmultiplegenomes.RAST.CDS.1650

15. succinyl CoA glycine C succinyltransferase decarboxylating, EC 2.3.1.37
   H+ + Glycine + Succinyl-CoA => CO2 + 5-Amino-4-oxopentanoate + CoA  (cytosol)
   Genes: unknown gene

16. 3 Phospho D glycerate NAD plus 2 oxidoreductase, EC 1.1.1.95
   NAD+ + 3-Phospho-D-glycerate <=> H+ + NADH + 3-Phosphohydroxypyruvate  (cytosol)
   Genes: Flavobacterium_frigidarium_A8_bc54__testmultiplegenomes.RAST.CDS.4090 or Flavobacterium_frigidarium_A8_bc54__testmultiplegenomes.RAST.CDS.1116

17. 3 Phosphoserine 2 oxoglutarate aminotransferase, EC 2.6.1.52
   2-Oxoglutarate + O-Phospho-L-serine <=> L-Glutamate + 3-Phosphohydroxypyruvate  (cytosol)
   Genes: Flavobacterium_frigidarium_A8_bc54__testmultiplegenomes.RAST.CDS.4089

18. ATP L homoserine O phosphotransferase, EC 2.7.1.39
   ATP + L-Homoserine => H+ + ADP + O-Phospho-L-homoserine  (cytosol)
   Genes: Flavobacterium_frigidarium_A8_bc54__testmultiplegenomes.RAST.CDS.269 or Flavobacterium_frigidarium_A8_bc54__testmultiplegenomes.RAST.CDS.2519

19. O phospho L homoserine phosphate lyase adding waterL threonine forming, EC 4.2.3.1, 4.2.99.2
   H2O + O-Phospho-L-homoserine => Phosphate + L-Threonine  (cytosol)
   Genes: Flavobacterium_frigidarium_A8_bc54__testmultiplegenomes.RAST.CDS.2517 or Flavobacterium_frigidarium_A8_bc54__testmultiplegenomes.RAST.CDS.2518 or Flavobacterium_frigidarium_A8_bc54__testmultiplegenomes.RAST.CDS.2516

20. R08557, EC 1.1.1.1
   NAD+ + Choline <=> H+ + NADH + Betaine aldehyde  (cytosol)
   Genes: Flavobacterium_frigidarium_A8_bc54__testmultiplegenomes.RAST.CDS.1509 or Flavobacterium_frigidarium_A8_bc54__testmultiplegenomes.RAST.CDS.1510

Genes: Flavobacterium_frigidarium_A8_bc54__testmultiplegenomes.RAST.CDS.2680, Flavobacterium_frigidarium_A8_bc54__testmultiplegenomes.RAST.CDS.664, Flavobacterium_frigidarium_A8_bc54__testmultiplegenomes.RAST.CDS.4201, Flavobacterium_frigidarium_A8_bc54__testmultiplegenomes.RAST.CDS.665, Flavobacterium_frigidarium_A8_bc54__testmultiplegenomes.RAST.CDS.4200, Flavobacterium_frigidarium_A8_bc54__testmultiplegenomes.RAST.CDS.2522, Flavobacterium_frigidarium_A8_bc54__testmultiplegenomes.RAST.CDS.2520, Flavobacterium_frigidarium_A8_bc54__testmultiplegenomes.RAST.CDS.495, Flavobacterium_frigidarium_A8_bc54__testmultiplegenomes.RAST.CDS.1542, Flavobacterium_frigidarium_A8_bc54__testmultiplegenomes.RAST.CDS.2521, Flavobacterium_frigidarium_A8_bc54__testmultiplegenomes.RAST.CDS.256, Flavobacterium_frigidarium_A8_bc54__testmultiplegenomes.RAST.CDS.2592, Flavobacterium_frigidarium_A8_bc54__testmultiplegenomes.RAST.CDS.2593, Flavobacterium_frigidarium_A8_bc54__testmultiplegenomes.RAST.CDS.752, Flavobacterium_frigidarium_A8_bc54__testmultiplegenomes.RAST.CDS.2517, Flavobacterium_frigidarium_A8_bc54__testmultiplegenomes.RAST.CDS.2518, Flavobacterium_frigidarium_A8_bc54__testmultiplegenomes.RAST.CDS.2516, Flavobacterium_frigidarium_A8_bc54__testmultiplegenomes.RAST.CDS.4090, Flavobacterium_frigidarium_A8_bc54__testmultiplegenomes.RAST.CDS.1116, Flavobacterium_frigidarium_A8_bc54__testmultiplegenomes.RAST.CDS.269, Flavobacterium_frigidarium_A8_bc54__testmultiplegenomes.RAST.CDS.2519, Flavobacterium_frigidarium_A8_bc54__testmultiplegenomes.RAST.CDS.1235, Flavobacterium_frigidarium_A8_bc54__testmultiplegenomes.RAST.CDS.3796, Flavobacterium_frigidarium_A8_bc54__testmultiplegenomes.RAST.CDS.3793, Flavobacterium_frigidarium_A8_bc54__testmultiplegenomes.RAST.CDS.3794, Flavobacterium_frigidarium_A8_bc54__testmultiplegenomes.RAST.CDS.4089, Flavobacterium_frigidarium_A8_bc54__testmultiplegenomes.RAST.CDS.1649, Flavobacterium_frigidarium_A8_bc54__testmultiplegenomes.RAST.CDS.1650, Flavobacterium_frigidarium_A8_bc54__testmultiplegenomes.RAST.CDS.4134, Flavobacterium_frigidarium_A8_bc54__testmultiplegenomes.RAST.CDS.2461, Flavobacterium_frigidarium_A8_bc54__testmultiplegenomes.RAST.CDS.3945, Flavobacterium_frigidarium_A8_bc54__testmultiplegenomes.RAST.CDS.333, Flavobacterium_frigidarium_A8_bc54__testmultiplegenomes.RAST.CDS.1509, Flavobacterium_frigidarium_A8_bc54__testmultiplegenomes.RAST.CDS.1510, Flavobacterium_frigidarium_A8_bc54__testmultiplegenomes.RAST.CDS.17, Flavobacterium_frigidarium_A8_bc54__testmultiplegenomes.RAST.CDS.18, Flavobacterium_frigidarium_A8_bc54__testmultiplegenomes.RAST.CDS.16, Flavobacterium_frigidarium_A8_bc54__testmultiplegenomes.RAST.CDS.3952, Flavobacterium_frigidarium_A8_bc54__testmultiplegenomes.RAST.CDS.3953